A KEGG organism pathway
Organism: Ustilaginoidea virens (Eukaryotes > Fungi > Ascomycetes > Sordariomycetes)
Projected from a reference pathway through KEGG orthologs, so not all of it need apply to this organism.
Only part of this genome's gene assignments is listed here.

Reaction sequence 1:
(1) alpha-D-Glucose => alpha-D-Glucose 6-phosphate. ATP + alpha-D-Glucose <=> ADP + alpha-D-Glucose 6-phosphate (R01786, EC 2.7.1.1). Catalysed by hexokinase: UV8b_01923 (66062701), UV8b_02335 (66063113), UV8b_05345 (66066122).
(2) alpha-D-Glucose 6-phosphate <=> D-Fructose 6-phosphate (R13199, EC 5.3.1.9). Catalysed by glucose-6-phosphate isomerase: UV8b_01012 (66061790).
(3) D-Fructose 6-phosphate => D-Fructose 1,6-bisphosphate. ATP + D-Fructose 6-phosphate <=> ADP + D-Fructose 1,6-bisphosphate (R00756, EC 2.7.1.11). Catalysed by 6-phosphofructokinase 1: UV8b_02279 (66063057).
(4) D-Fructose 1,6-bisphosphate <=> Glycerone phosphate + D-Glyceraldehyde 3-phosphate (R01068, EC 4.1.2.13). Catalysed by fructose-bisphosphate aldolase, class II: UV8b_00154 (66060932).
(5) Glycerone phosphate <=> D-Glyceraldehyde 3-phosphate. D-Glyceraldehyde 3-phosphate <=> Glycerone phosphate (R01015, EC 5.3.1.1). Catalysed by triosephosphate isomerase (TIM): UV8b_04033 (66064811).
(6) D-Glyceraldehyde 3-phosphate <=> 3-Phospho-D-glyceroyl phosphate. D-Glyceraldehyde 3-phosphate + Orthophosphate + NAD+ <=> 3-Phospho-D-glyceroyl phosphate + NADH + H+ (R01061, EC 1.2.1.12). Catalysed by glyceraldehyde 3-phosphate dehydrogenase (phosphorylating): UV8b_08118 (66068895).
(7) 3-Phospho-D-glyceroyl phosphate <=> 3-Phospho-D-glycerate. ATP + 3-Phospho-D-glycerate <=> ADP + 3-Phospho-D-glyceroyl phosphate (R01512, EC 2.7.2.3). Catalysed by phosphoglycerate kinase: UV8b_00263 (66061041).
(8) 3-Phospho-D-glycerate <=> 2-Phospho-D-glycerate. 2-Phospho-D-glycerate <=> 3-Phospho-D-glycerate (R01518, EC 5.4.2.12). Catalysed by 2,3-bisphosphoglycerate-independent phosphoglycerate mutase: UV8b_07411 (66068188).
(9) 2-Phospho-D-glycerate <=> Phosphoenolpyruvate. 2-Phospho-D-glycerate <=> Phosphoenolpyruvate + H2O (R00658, EC 4.2.1.11). Catalysed by enolase 1/2/3: UV8b_04567 (66065345).
(10) Phosphoenolpyruvate => Pyruvate. ATP + Pyruvate <=> ADP + Phosphoenolpyruvate (R00200, EC 2.7.1.40). Catalysed by pyruvate kinase: UV8b_03224 (66064002).

Reaction sequence 2:
(1) Oxaloacetate => Phosphoenolpyruvate. ATP + Oxaloacetate <=> ADP + Phosphoenolpyruvate + CO2 (R00341, EC 4.1.1.49). Catalysed by phosphoenolpyruvate carboxykinase (ATP): UV8b_07957 (66068734).
(2) Phosphoenolpyruvate <=> 2-Phospho-D-glycerate. Reaction R00658 (UV8b_04567), as in step 9 of reaction sequence 1.
(3) 2-Phospho-D-glycerate <=> 3-Phospho-D-glycerate. Reaction R01518 (UV8b_07411), as in step 8 of reaction sequence 1.
(4) 3-Phospho-D-glycerate <=> 3-Phospho-D-glyceroyl phosphate. Reaction R01512 (UV8b_00263), as in step 7 of reaction sequence 1.
(5) 3-Phospho-D-glyceroyl phosphate <=> D-Glyceraldehyde 3-phosphate. Reaction R01061 (UV8b_08118), as in step 6 of reaction sequence 1.
(6) D-Glyceraldehyde 3-phosphate <=> Glycerone phosphate. Reaction R01015 (UV8b_04033), as in step 5 of reaction sequence 1.
(7) Glycerone phosphate + D-Glyceraldehyde 3-phosphate <=> D-Fructose 1,6-bisphosphate. Reaction R01068 (UV8b_00154), as in step 4 of reaction sequence 1.
(8) D-Fructose 1,6-bisphosphate => D-Fructose 6-phosphate. D-Fructose 1,6-bisphosphate + H2O <=> D-Fructose 6-phosphate + Orthophosphate (R00762, EC 3.1.3.11). Catalysed by fructose-1,6-bisphosphatase I: UV8b_06210 (66066987).

Reaction sequence 3:
(1) Pyruvate + Thiamin diphosphate => 2-(alpha-Hydroxyethyl)thiamine diphosphate. Pyruvate + Thiamin diphosphate <=> 2-(alpha-Hydroxyethyl)thiamine diphosphate + CO2 (R00014, EC 1.2.4.1, 4.1.1.1). Catalysed by pyruvate dehydrogenase E1 component subunit alpha: UV8b_06430 (66067207); pyruvate dehydrogenase E1 component subunit beta: UV8b_05853 (66066630); pyruvate decarboxylase: UV8b_03049 (66063827), UV8b_07786 (66068563).
(2) 2-(alpha-Hydroxyethyl)thiamine diphosphate + Enzyme N6-(lipoyl)lysine <=> [Dihydrolipoyllysine-residue acetyltransferase] S-acetyldihydrolipoyllysine + Thiamin diphosphate (R03270, EC 1.2.4.1). Catalysed by pyruvate dehydrogenase E1 component subunit alpha: UV8b_06430; pyruvate dehydrogenase E1 component subunit beta: UV8b_05853.
(3) [Dihydrolipoyllysine-residue acetyltransferase] S-acetyldihydrolipoyllysine <=> Acetyl-CoA + Enzyme N6-(dihydrolipoyl)lysine. Acetyl-CoA + Enzyme N6-(dihydrolipoyl)lysine <=> CoA + [Dihydrolipoyllysine-residue acetyltransferase] S-acetyldihydrolipoyllysine (R02569, EC 2.3.1.12). Catalysed by pyruvate dehydrogenase E2 component (dihydrolipoyllysine-residue acetyltransferase): UV8b_00197 (66060975).
- Alternative to steps 1-3: Pyruvate => Acetyl-CoA. Pyruvate + CoA + NAD+ <=> Acetyl-CoA + CO2 + NADH + H+ (R00209, EC 1.2.1.104). Catalysed by pyruvate dehydrogenase E1 component subunit alpha: UV8b_06430; pyruvate dehydrogenase E1 component subunit beta: UV8b_05853; dihydrolipoyl dehydrogenase: UV8b_03058 (66063836); pyruvate dehydrogenase E2 component (dihydrolipoyllysine-residue acetyltransferase): UV8b_00197.
(4) Enzyme N6-(dihydrolipoyl)lysine <=> Enzyme N6-(lipoyl)lysine. Enzyme N6-(dihydrolipoyl)lysine + NAD+ <=> Enzyme N6-(lipoyl)lysine + NADH + H+ (R07618, EC 1.8.1.4). Catalysed by dihydrolipoyl dehydrogenase: UV8b_03058.

Further reactions:
- alpha-D-Glucose <=> beta-D-Glucose (R01602, EC 5.1.3.3). Catalysed by aldose 1-epimerase: UV8b_05333 (66066110), UV8b_07405 (66068182).
- beta-D-Glucose => beta-D-Glucose 6-phosphate. ATP + beta-D-Glucose <=> ADP + beta-D-Glucose 6-phosphate (R01600, EC 2.7.1.1). Catalysed by hexokinase: UV8b_01923, UV8b_02335, UV8b_05345.
- alpha-D-Glucose 6-phosphate <=> beta-D-Glucose 6-phosphate (R02739, EC 5.1.3.15, 5.3.1.9). Catalysed by glucose-6-phosphate 1-epimerase: UV8b_06337 (66067114); glucose-6-phosphate isomerase: UV8b_01012.
- alpha-D-Glucose 6-phosphate <=> beta-D-Fructose 6-phosphate (R02740, EC 5.3.1.9). Catalysed by glucose-6-phosphate isomerase: UV8b_01012.
- Acetate => Acetyl-CoA. ATP + Acetate + CoA <=> AMP + Diphosphate + Acetyl-CoA (R00235, EC 6.2.1.1). Catalysed by acetyl-CoA synthetase: UV8b_08076 (66068853).
- 2-(alpha-Hydroxyethyl)thiamine diphosphate => Acetaldehyde. Acetaldehyde + Thiamin diphosphate <=> 2-(alpha-Hydroxyethyl)thiamine diphosphate (R00755, EC 4.1.1.1). Catalysed by pyruvate decarboxylase: UV8b_03049, UV8b_07786.
- Acetaldehyde <=> Acetate. Acetaldehyde + NAD+ + H2O <=> Acetate + NADH + H+ (R00710, EC 1.2.1.3). Catalysed by aldehyde dehydrogenase (NAD+): UV8b_03255 (66064033), UV8b_03576 (66064354), UV8b_06184 (66066961), UV8b_06649 (66067426).
- Ethanol <=> Acetaldehyde. Ethanol + NADP+ <=> Acetaldehyde + NADPH + H+ (R00746, EC 1.1.1.2). Catalysed by alcohol dehydrogenase (NADP+): UV8b_03405 (66064183), UV8b_05565 (66066342).
- Ethanol <=> Acetaldehyde. Ethanol + NAD+ <=> Acetaldehyde + NADH + H+ (R00754, EC 1.1.1.1). Catalysed by S-(hydroxymethyl)glutathione dehydrogenase / alcohol dehydrogenase: UV8b_00364 (66061142).
- D-Glucose 1-phosphate <=> alpha-D-Glucose 6-phosphate (R00959, EC 5.4.2.2). Catalysed by phosphoglucomutase: UV8b_02069 (66062847).

Name of this pathway: Glycolysis / Gluconeogenesis - Ustilaginoidea virens
KEGG pathway uvi00010
Class: Metabolism > Carbohydrate metabolism

Glycolysis is the process of converting glucose into pyruvate and generating small amounts of ATP (energy) and NADH (reducing power). It is a central pathway that produces important precursor metabolites: six-carbon compounds of glucose-6P and fructose-6P and three-carbon compounds of glycerone-P, glyceraldehyde-3P, glycerate-3P, phosphoenolpyruvate, and pyruvate. Acetyl-CoA, another important precursor metabolite, is produced by oxidative decarboxylation of pyruvate. When the enzyme genes of this pathway are examined in completely sequenced genomes, the reaction steps of three-carbon compounds from glycerone-P to pyruvate form a conserved core module, which is found in almost all organisms and which sometimes contains operon structures in bacterial genomes. Gluconeogenesis is a synthesis pathway of glucose from noncarbohydrate precursors. It is essentially a reversal of glycolysis with minor variations of alternative paths.

Modules complete in this genome:
- Glycolysis, core module involving three-carbon compounds (M00002)
- Gluconeogenesis, oxaloacetate => fructose-6P (M00003)
- Glycolysis (Embden-Meyerhof pathway), glucose => pyruvate (M00001)
- Pyruvate oxidation, pyruvate => acetyl-CoA (M00307)
